Candidatus Pelagibacter sp. HIMB1321

Carbohydrate-active enzymes of this genome, by CAZy family (locus or protein name [GenBank protein]).
Taxonomy ID: 1388755
Lineage: cellular organisms; Bacteria; Pseudomonadati; Pseudomonadota; Alphaproteobacteria; Candidatus Pelagibacterales; Candidatus Pelagibacteraceae; Candidatus Pelagibacter; unclassified Candidatus Pelagibacter
Glycoside Hydrolases (GH) in 5 proteins; GlycosylTransferases (GT) in 21 proteins; Carbohydrate Esterases (CE) in 1 proteins

GH3
  SAMN02744631_0528 [SMF75269.1]
GH23
  SAMN02744631_0617 [SMF75851.1]
GH103
  SAMN02744631_0552 [SMF75403.1]
GHnc
  SAMN02744631_1420 [SMF81735.1]
  SAMN02744631_1222 [SMF80443.1]
GT2
  SAMN02744631_0803 [SMF77383.1]
  SAMN02744631_0878 [SMF78001.1]
  SAMN02744631_0143 [SMF71510.1]
  SAMN02744631_0573 [SMF75500.1]
  SAMN02744631_1034 [SMF79457.1]
  SAMN02744631_1028 [SMF79372.1]
  SAMN02744631_0739 [SMF76827.1]
GT4
  SAMN02744631_0572 [SMF75493.1]
  SAMN02744631_1159 [SMF80081.1]
  SAMN02744631_1033 [SMF79454.1]
  SAMN02744631_0727 [SMF76693.1]
GT9
  SAMN02744631_0728 [SMF76701.1]
GT17
  SAMN02744631_1150 [SMF79982.1]
GT19
  SAMN02744631_0476 [SMF74793.1]
GT26
  SAMN02744631_0774 [SMF77041.1]
GT28
  SAMN02744631_0116 [SMF71286.1]
GT30
  SAMN02744631_0024 [SMF70588.1]
GT41
  SAMN02744631_1378 [SMF81488.1]
GT51
  SAMN02744631_0254 [SMF72575.1]
GT119
  SAMN02744631_0956 [SMF78628.1]
  SAMN02744631_0115 [SMF71283.1]
CE11
  SAMN02744631_0122 [SMF71343.1]